Lysine biosynthesis in Asticcacaulis excentricus CB 48 CS 48

Genome GCF_000175215.2 (Alphaproteobacteria); 10 of 12 orthologous groups present.

- MetL1, Aspartate kinase (COG0527; EC 2.7.2.4): ASTEX_RS05810 (WP_013478680.1, 559 aa), ASTEX_RS16105 (WP_013480698.1, 418 aa)
  L-aspartate + ATP = 4-phospho-L-aspartate + ADP
- Asd, Aspartate-semialdehyde dehydrogenase (COG0136; EC 1.2.1.11): ASTEX_RS01860 (WP_013477910.1, 342 aa), ASTEX_RS14960 (WP_013480473.1, 351 aa)
  L-aspartate 4-semialdehyde + phosphate + NADP(+) = 4-phospho-L-aspartate + NADPH + H(+)
- DapA, 4-hydroxy-tetrahydrodipicolinate synthase (COG0329; EC 4.3.3.7): ASTEX_RS12820 (WP_013480060.1, 304 aa), ASTEX_RS14770 (WP_013480433.1, 297 aa), ASTEX_RS18210 (WP_013481103.1, 312 aa)
  L-aspartate 4-semialdehyde + pyruvate = (2S,4S)-4-hydroxy-2,3,4,5-tetrahydrodipicolinate + H2O + H(+)
- DapB, 4-hydroxy-tetrahydrodipicolinate reductase (COG0289; EC 1.17.1.8): ASTEX_RS00280 (WP_013477596.1, 250 aa)
  (1) (S)-2,3,4,5-tetrahydrodipicolinate + NAD(+) + H2O = (2S,4S)-4-hydroxy-2,3,4,5-tetrahydrodipicolinate + NADH + H(+). (2) (S)-2,3,4,5-tetrahydrodipicolinate + NADP(+) + H2O = (2S,4S)-4-hydroxy-2,3,4,5-tetrahydrodipicolinate + NADPH + H(+)
- DapD, Tetrahydrodipicolinate N-succinyltransferase (COG2171; EC 2.3.1.117): ASTEX_RS08585 (WP_013479224.1, 286 aa)
  (S)-2,3,4,5-tetrahydrodipicolinate + succinyl-CoA + H2O = (S)-2-succinylamino-6-oxoheptanedioate + CoA
- AbgB, N-acetyldiaminopimelate deacetylase (COG1473; EC 3.5.1.47): ASTEX_RS06595 (WP_013478831.1, 439 aa)
  N-acetyl-(2S,6S)-2,6-diaminopimelate + H2O = (2S,6S)-2,6-diaminopimelate + acetate
- DapF, Diaminopimelate epimerase (COG0253; EC 5.1.1.7): ASTEX_RS01305 (WP_013477799.1, 280 aa)
  (2S,6S)-2,6-diaminopimelate = meso-2,6-diaminopimelate
- LysA, Diaminopimelate decarboxylase (COG0019; EC 4.1.1.20): ASTEX_RS01360 (WP_013477810.1, 422 aa), ASTEX_RS02485 (WP_013478034.1, 438 aa)
  meso-2,6-diaminopimelate + H(+) = L-lysine + CO2
- LysX, LysW-2-aminoadipate ligase (COG0189; EC 6.3.2.43): ASTEX_RS00205 (WP_013477581.1, 318 aa), ASTEX_RS03810 (WP_013478290.1, 289 aa), ASTEX_RS03835 (WP_013478295.1, 470 aa)
  [amino-group carrier protein]-C-terminal-L-glutamate + L-2-aminoadipate + ATP = [amino-group carrier protein]-C-terminal-N-(1,4-dicarboxybutan-1-yl)-L-glutamine + ADP + phosphate + H(+)
- Saccharopine reductase, EC 1.5.1.10 (COG1748): ASTEX_RS03925 (WP_013478312.1, 358 aa)
Not found in this genome: ARO8 (COG1167), Lys2b (COG3320)
